L-methionine biosynthesis via de novo pathway in Chryseobacterium nematophagum

Class: Amino-acid biosynthesis. Proteins placed by automatic annotation (unreviewed entries).

Sub-pathway: L-homocysteine from O-succinyl-L-homoserine
Step 1 of 1. Genes: metZ (D1632_04265, A0A3M7LGE0)
  O-succinyl-L-homoserine + hydrogen sulfide = L-homocysteine + succinate [RHEA:27826]

Sub-pathway: L-homoserine from L-aspartate
Step 1 of 3: aspartate kinase (EC 2.7.2.4). Genes: D1632_07525 (A0A3M7LBW8)
  L-aspartate + ATP = 4-phospho-L-aspartate + ADP [RHEA:23776]
Step 1 of 3: aspartate kinase (EC 2.7.2.4); homoserine dehydrogenase (EC 1.1.1.3). Genes: D1632_16450 (A0A3M7L8C5)
  L-aspartate + ATP = 4-phospho-L-aspartate + ADP [RHEA:23776]
  L-homoserine + NAD(+) = L-aspartate 4-semialdehyde + NADH + H(+) [RHEA:15757]
  L-homoserine + NADP(+) = L-aspartate 4-semialdehyde + NADPH + H(+) [RHEA:15761]
Step 2 of 3: aspartate-semialdehyde dehydrogenase (EC 1.2.1.11). Genes: asd (D1632_03265, A0A3M7LE45)
  L-aspartate 4-semialdehyde + phosphate + NADP(+) = 4-phospho-L-aspartate + NADPH + H(+) [RHEA:24284]
Step 3 of 3: homoserine dehydrogenase (EC 1.1.1.3). Genes: D1632_04260 (A0A3M7LEN8)
  L-homoserine + NAD(+) = L-aspartate 4-semialdehyde + NADH + H(+) [RHEA:15757]
  L-homoserine + NADP(+) = L-aspartate 4-semialdehyde + NADPH + H(+) [RHEA:15761]

Sub-pathway: L-methionine from L-homocysteine (MetH route)
Step 1 of 1: methionine synthase (EC 2.1.1.13). Genes: metH (D1632_04275, A0A3M7LGG2)
  (6S)-5-methyl-5,6,7,8-tetrahydrofolate + L-homocysteine = (6S)-5,6,7,8-tetrahydrofolate + L-methionine [RHEA:11172]
